Coenzyme metabolism > NAD/NADP biosynthesis > de-novo pathway > quinolinate phosphoribosyl transferase
Spirodela polyrhiza, MapMan bin assignment (PLAZA 5.0)

Identifier: 7.9.1.3
Parent bin: Coenzyme metabolism > NAD/NADP biosynthesis > de-novo pathway

Genes assigned to this bin (1):
- Spipo1G0052700
